# Lipopolysaccharide biosynthesis - Xanthomonas theicola
KEGG pathway xth00540
Organism: Xanthomonas theicola (Prokaryotes > Bacteria > other Gammaproteobacteria > Xanthomonas)
The steps and any description are KEGG's general ones. This genome's genes are matched to them by orthology.
Only part of this genome's gene assignments is listed here.
Class: Metabolism > Glycan biosynthesis and metabolism

KDO2-lipid A biosynthesis, Raetz pathway, LpxL-LpxM type (module M00060, partly present):
1. UDP-N-acetyl-alpha-D-glucosamine => UDP-3-O-(3-hydroxytetradecanoyl)-N-acetylglucosamine. (3R)-3-Hydroxytetradecanoyl-[acyl-carrier protein] + UDP-N-acetyl-alpha-D-glucosamine <=> Acyl-carrier protein + UDP-3-O-(3-hydroxytetradecanoyl)-N-acetylglucosamine (R04567, EC 2.3.1.129). Catalysed by UDP-N-acetylglucosamine acyltransferase: lpxA (G4Q83_13440).
2. UDP-3-O-(3-hydroxytetradecanoyl)-N-acetylglucosamine => UDP-3-O-(3-hydroxytetradecanoyl)-D-glucosamine. UDP-3-O-(3-hydroxytetradecanoyl)-N-acetylglucosamine + H2O <=> UDP-3-O-(3-hydroxytetradecanoyl)-D-glucosamine + Acetate (R04587, EC 3.5.1.108). Catalysed by UDP-3-O-[3-hydroxymyristoyl] N-acetylglucosamine deacetylase: G4Q83_13785.
3. UDP-3-O-(3-hydroxytetradecanoyl)-D-glucosamine => UDP-2,3-bis(3-hydroxytetradecanoyl)glucosamine. UDP-3-O-(3-hydroxytetradecanoyl)-D-glucosamine + (3R)-3-Hydroxytetradecanoyl-[acyl-carrier protein] <=> UDP-2,3-bis(3-hydroxytetradecanoyl)glucosamine + Acyl-carrier protein (R04550, EC 2.3.1.191). Catalysed by UDP-3-O-[3-hydroxymyristoyl] glucosamine N-acyltransferase: lpxD (G4Q83_13430).
4. UDP-2,3-bis(3-hydroxytetradecanoyl)glucosamine => Lipid X. UDP-2,3-bis(3-hydroxytetradecanoyl)glucosamine + H2O <=> UMP + Lipid X (R04549, EC 3.6.1.54). Catalysed by UDP-2,3-diacylglucosamine hydrolase: lpxH (G4Q83_14560).
5. UDP-2,3-bis(3-hydroxytetradecanoyl)glucosamine + Lipid X => Lipid A disaccharide. UDP-2,3-bis(3-hydroxytetradecanoyl)glucosamine + Lipid X <=> UDP + Lipid A disaccharide (R04606, EC 2.4.1.182). Catalysed by lipid-A-disaccharide synthase: lpxB (G4Q83_13445).
6. Lipid A disaccharide => 2,3,2'3'-Tetrakis(3-hydroxytetradecanoyl)-D-glucosaminyl-1,6-beta-D-glucosamine 1,4'-bisphosphate. ATP + Lipid A disaccharide <=> ADP + 2,3,2'3'-Tetrakis(3-hydroxytetradecanoyl)-D-glucosaminyl-1,6-beta-D-glucosamine 1,4'-bisphosphate (R04657, EC 2.7.1.130). Catalysed by tetraacyldisaccharide 4'-kinase: G4Q83_12805.
7. 2,3,2'3'-Tetrakis(3-hydroxytetradecanoyl)-D-glucosaminyl-1,6-beta-D-glucosamine 1,4'-bisphosphate => 3-Deoxy-D-manno-octulosonyl-lipid IV(A). 2,3,2'3'-Tetrakis(3-hydroxytetradecanoyl)-D-glucosaminyl-1,6-beta-D-glucosamine 1,4'-bisphosphate + CMP-3-deoxy-D-manno-octulosonate <=> 3-Deoxy-D-manno-octulosonyl-lipid IV(A) + CMP (R04658, EC 2.4.99.12). Catalysed by 3-deoxy-D-manno-octulosonic-acid transferase: G4Q83_03300.
8. 3-Deoxy-D-manno-octulosonyl-lipid IV(A) => KDO2-lipid IVA. 3-Deoxy-D-manno-octulosonyl-lipid IV(A) + CMP-3-deoxy-D-manno-octulosonate <=> KDO2-lipid IVA + CMP (R05074, EC 2.4.99.13). Catalysed by 3-deoxy-D-manno-octulosonic-acid transferase: G4Q83_03300.
9. KDO2-lipid IVA => Lauroyl-KDO2-lipid IV(A). Dodecanoyl-[acyl-carrier protein] + KDO2-lipid IVA <=> Lauroyl-KDO2-lipid IV(A) + Acyl-carrier protein (R05146, EC 2.3.1.241). Catalysed by Kdo2-lipid IVA lauroyltransferase/acyltransferase: G4Q83_03295, G4Q83_16075.
10. Lauroyl-KDO2-lipid IV(A) => KDO2-lipid A. Reaction R05075.

Further reactions:
- 1-Dephospho-KDO2-lipid A => 1-PEtN-KDO2-lipid A. Phosphatidylethanolamine + 1-Dephospho-KDO2-lipid A <=> Diacylglycerol + 1-PEtN-KDO2-lipid A (R12202, EC 2.7.8.43). Catalysed by lipid A ethanolaminephosphotransferase: G4Q83_00825.
- 3-Deoxy-D-manno-octulosonyl-lipid IV(A) => 4-O-Phospho-alpha-Kdo-(2->6)-lipid IVA. 3-Deoxy-D-manno-octulosonyl-lipid IV(A) + ATP <=> 4-O-Phospho-alpha-Kdo-(2->6)-lipid IVA + ADP (R09767, EC 2.7.1.166). Catalysed by 3-deoxy-D-manno-octulosonic acid kinase: G4Q83_06175.
- KDO2-lipid A => KDO2-lipid A 1-(2-aminoethyl diphosphate). Phosphatidylethanolamine + KDO2-lipid A <=> Diacylglycerol + KDO2-lipid A 1-(2-aminoethyl diphosphate) (R11555, EC 2.7.8.43). Catalysed by lipid A ethanolaminephosphotransferase: G4Q83_00825.
- KDO2-lipid A 1-(2-aminoethyl diphosphate) => KDO2-lipid A 1,4'-bis(2-aminoethyl diphosphate). Phosphatidylethanolamine + KDO2-lipid A 1-(2-aminoethyl diphosphate) <=> Diacylglycerol + KDO2-lipid A 1,4'-bis(2-aminoethyl diphosphate) (R11557, EC 2.7.8.43). Catalysed by lipid A ethanolaminephosphotransferase: G4Q83_00825.
- Octadecanoyl-[acyl-carrier protein] + H. pylori KDO2-lipid IVA <=> Stearoyl-KDO2-lipid IVA + Acyl-carrier protein (R12193, EC 2.3.1.-). Catalysed by Kdo2-lipid IVA lauroyltransferase/acyltransferase: G4Q83_03295, G4Q83_16075.
- 3-Deoxy-D-manno-octulosonyl-lipid IV(A) + CMP-3-deoxy-D-manno-octulosonate <=> Di[3-deoxy-D-manno-octulosonyl]-lipid IV(A) + CMP (R06285, EC 2.4.99.13). Catalysed by 3-deoxy-D-manno-octulosonic-acid transferase: G4Q83_03300.

Other genes on the map:
- G4Q83_20385: O-antigen ligase family protein [K02847; EC 2.4.99.26]
